Organism: Prunus mume
Source: PlantRegMap
Method: promoter scan with the factor's binding motif, no further support

Genes with the motif in their promoter (405):
accD, LOC103318656, LOC103318661, LOC103318714, LOC103318967, LOC103318969, LOC103319102, LOC103319131, LOC103319147, LOC103319151, LOC103319280, LOC103319308, LOC103319327, LOC103319349, LOC103319352, LOC103319415, LOC103319443, LOC103319499, LOC103319561, LOC103319569, LOC103319646, LOC103319650, LOC103319741, LOC103319755, LOC103319764,
LOC103319770, LOC103319814, LOC103319858, LOC103319886, LOC103319980, LOC103319993, LOC103320012, LOC103320071, LOC103320116, LOC103320233, LOC103320286, LOC103320346, LOC103320391, LOC103320459, LOC103320619, LOC103320640, LOC103320701, LOC103320746, LOC103320814, LOC103320905, LOC103321105, LOC103321446, LOC103321512, LOC103321573, LOC103321587,
LOC103321843, LOC103321879, LOC103321898, LOC103321946, LOC103322047, LOC103322062, LOC103322072, LOC103322076, LOC103322302, LOC103322331, LOC103322368, LOC103322450, LOC103322477, LOC103322514, LOC103322523, LOC103322668, LOC103322689, LOC103322693, LOC103322775, LOC103322866, LOC103322885, LOC103323008, LOC103323065, LOC103323085, LOC103323095,
LOC103323098, LOC103323100, LOC103323278, LOC103323350, LOC103323382, LOC103323392, LOC103323451, LOC103323561, LOC103323655, LOC103323669, LOC103323722, LOC103323920, LOC103323971, LOC103324112, LOC103324132, LOC103324203, LOC103324275, LOC103324330, LOC103324373, LOC103324383, LOC103324408, LOC103324466, LOC103324489, LOC103324592, LOC103324624,
LOC103324875, LOC103324991, LOC103325003, LOC103325084, LOC103325139, LOC103325217, LOC103325237, LOC103325304, LOC103325334, LOC103325407, LOC103325501, LOC103325522, LOC103325696, LOC103325737, LOC103325800, LOC103325819, LOC103325869, LOC103325912, LOC103325964, LOC103325979, LOC103325983, LOC103326053, LOC103326239, LOC103326346, LOC103326407,
LOC103326515, LOC103326549, LOC103326606, LOC103326618, LOC103326649, LOC103326668, LOC103326676, LOC103326705, LOC103326746, LOC103326828, LOC103326836, LOC103326907, LOC103327055, LOC103327078, LOC103327114, LOC103327145, LOC103327190, LOC103327306, LOC103327328, LOC103327461, LOC103327481, LOC103327598, LOC103327615, LOC103327621, LOC103327672,
LOC103327707, LOC103327732, LOC103327809, LOC103327901, LOC103327950, LOC103328098, LOC103328101, LOC103328216, LOC103328222, LOC103328315, LOC103328390, LOC103328467, LOC103328487, LOC103328514, LOC103328636, LOC103328685, LOC103328701, LOC103328776, LOC103328828, LOC103328858, LOC103328872, LOC103328880, LOC103328933, LOC103328937, LOC103328951,
LOC103328978, LOC103329000, LOC103329119, LOC103329174, LOC103329270, LOC103329286, LOC103329327, LOC103329585, LOC103329634, LOC103329750, LOC103329761, LOC103329775, LOC103329804, LOC103329834, LOC103329885, LOC103329952, LOC103330075, LOC103330244, LOC103330269, LOC103330510, LOC103330589, LOC103330704, LOC103330754, LOC103330855, LOC103330925,
LOC103331148, LOC103331189, LOC103331447, LOC103331513, LOC103331529, LOC103331540, LOC103331602, LOC103331643, LOC103331691, LOC103331771, LOC103331816, LOC103331849, LOC103331882, LOC103331957, LOC103332026, LOC103332056, LOC103332083, LOC103332157, LOC103332192, LOC103332275, LOC103332486, LOC103332679, LOC103332802, LOC103332806, LOC103332881,
LOC103332885, LOC103333070, LOC103333106, LOC103333310, LOC103333512, LOC103333522, LOC103333750, LOC103333816, LOC103334047, LOC103334207, LOC103334218, LOC103334283, LOC103334356, LOC103334364, LOC103334437, LOC103334532, LOC103334629, LOC103334776, LOC103334836, LOC103334899, LOC103334910, LOC103334951, LOC103334958, LOC103334968, LOC103335041,
LOC103335271, LOC103335374, LOC103335460, LOC103335507, LOC103335537, LOC103335541, LOC103335555, LOC103335562, LOC103335657, LOC103335698, LOC103335919, LOC103336047, LOC103336114, LOC103336144, LOC103336210, LOC103336317, LOC103336521, LOC103336532, LOC103336600, LOC103336609, LOC103336629, LOC103336651, LOC103336707, LOC103336786, LOC103336849,
LOC103336854, LOC103336984, LOC103337008, LOC103337087, LOC103337258, LOC103337440, LOC103337443, LOC103337445, LOC103337581, LOC103337590, LOC103337732, LOC103337806, LOC103337846, LOC103337851, LOC103337905, LOC103337926, LOC103337935, LOC103338034, LOC103338056, LOC103338064, LOC103338107, LOC103338110, LOC103338178, LOC103338278, LOC103338318,
LOC103338443, LOC103338469, LOC103338472, LOC103338543, LOC103338566, LOC103338569, LOC103338794, LOC103338879, LOC103338914, LOC103338919, LOC103338928, LOC103339037, LOC103339089, LOC103339125, LOC103339152, LOC103339255, LOC103339315, LOC103339354, LOC103339355, LOC103339591, LOC103339728, LOC103339822, LOC103339823, LOC103339997, LOC103340002,
LOC103340216, LOC103340237, LOC103340582, LOC103340602, LOC103340603, LOC103340607, LOC103340690, LOC103340693, LOC103340695, LOC103340696, LOC103340727, LOC103340731, LOC103340882, LOC103340983, LOC103341083, LOC103341120, LOC103341156, LOC103341179, LOC103341185, LOC103341255, LOC103341363, LOC103341538, LOC103341718, LOC103341723, LOC103341724,
LOC103341777, LOC103341829, LOC103341941, LOC103341984, LOC103342211, LOC103342315, LOC103342356, LOC103342525, LOC103342564, LOC103342719, LOC103342789, LOC103342865, LOC103342888, LOC103342953, LOC103343163, LOC103343194, LOC103343198, LOC103343226, LOC103343304, LOC103343434, LOC103343475, LOC103343476, LOC103343861, LOC103343876, LOC103343897,
LOC103344092, LOC103344093, LOC103344138, LOC103344233, LOC103344491, LOC103344494, LOC103344642, LOC107880080, LOC107880141, LOC107880305, LOC107880320, LOC107880380, LOC107880446, LOC107880478, LOC107880517, LOC107880522, LOC107880535, LOC107880661, LOC107880760, LOC107880880, LOC107881012, LOC107881214, LOC107881405, LOC107881475, LOC107881935,
LOC107881986, LOC107882020, TRNAC-GCA, TRNAG-UCC, TRNAW-CCA

Regulon: LOC103332813 targets
Product: Homeodomain-like superfamily protein
